A KEGG organism pathway
Organism: Cyclobacterium marinum (Prokaryotes > Bacteria > Bacteroidota > Cyclobacterium)
The steps and any description are KEGG's general ones. This genome's genes are matched to them by orthology.

## Reactions
L-Aspartate => 4-Phospho-L-aspartate. ATP + L-Aspartate <=> ADP + 4-Phospho-L-aspartate (R00480, EC 2.7.2.4). Catalysed by aspartate kinase: Cycma_1127, Cycma_1827; bifunctional aspartokinase / homoserine dehydrogenase 1: Cycma_0361.
Sulfate => Adenylyl sulfate. ATP + Sulfate <=> Diphosphate + Adenylyl sulfate (R00529, EC 2.7.7.4). Catalysed by sulfate adenylyltransferase subunit 1: Cycma_5092; sulfate adenylyltransferase subunit 2: Cycma_5093.
Pyruvate + L-Aspartate 4-semialdehyde => (2S,4S)-4-Hydroxy-2,3,4,5-tetrahydrodipicolinate. L-Aspartate 4-semialdehyde + Pyruvate <=> (2S,4S)-4-Hydroxy-2,3,4,5-tetrahydrodipicolinate + H2O (R10147, EC 4.3.3.7). Catalysed by 4-hydroxy-tetrahydrodipicolinate synthase: Cycma_2422, Cycma_4359.
(2S,4S)-4-Hydroxy-2,3,4,5-tetrahydrodipicolinate => 2,3,4,5-Tetrahydrodipicolinate. 2,3,4,5-Tetrahydrodipicolinate + NAD+ + H2O <=> (2S,4S)-4-Hydroxy-2,3,4,5-tetrahydrodipicolinate + NADH + H+ (R04198, EC 1.17.1.8). Catalysed by 4-hydroxy-tetrahydrodipicolinate reductase: Cycma_4397.
(2S,4S)-4-Hydroxy-2,3,4,5-tetrahydrodipicolinate => 2,3,4,5-Tetrahydrodipicolinate. 2,3,4,5-Tetrahydrodipicolinate + NADP+ + H2O <=> (2S,4S)-4-Hydroxy-2,3,4,5-tetrahydrodipicolinate + NADPH + H+ (R04199, EC 1.17.1.8). Catalysed by 4-hydroxy-tetrahydrodipicolinate reductase: Cycma_4397.

## Other genes on the map
Cycma_1939: aspartate-semialdehyde dehydrogenase [K00133; EC 1.2.1.11]

The pathway described above: Monobactam biosynthesis - Cyclobacterium marinum
KEGG pathway cmr00261
Class: Metabolism > Biosynthesis of other secondary metabolites
